Organism: Cardamine hirsuta
Source: MapMan bin assignment (PLAZA 5.0)

Component ALA (13):
CARHR010570, CARHR013590, CARHR018100, CARHR025770, CARHR044640, CARHR053270, CARHR061520, CARHR065620, CARHR088710, CARHR146590, CARHR149380, CARHR178990, CARHR208330

Regulatory component ALIS (5):
CARHR073110, CARHR175650, CARHR087260, CARHR016830, CARHR045990

MapMan bin: Solute transport > primary active transport > P-type ATPase superfamily > P4 family > phospholipid flippase complex
Identifier: 24.1.2.4.1
Parent bin: Solute transport > primary active transport > P-type ATPase superfamily > P4 family
Child terms with annotated genes: Solute transport > primary active transport > P-type ATPase superfamily > P4 family > phospholipid flippase complex > P4-type ATPase component ALA (13); Solute transport > primary active transport > P-type ATPase superfamily > P4 family > phospholipid flippase complex > regulatory component ALIS (5)
